Ighv1-36
Organism: Mus musculus (translated from human by orthology)
Identifier: A0A0A6YXT2

Regulation collected from pathway and interaction resources:
- Arid3a (AT-rich interactive domain-containing protein 3A) acts on Ighv1-36 [SPIKE; PMID 12193717]
- Foxp3 (Forkhead box protein P3) regulates transcription of Ighv1-36 [HTRIdb; PMID 20554955]
- Transcription factors without a cited paper, each regulates transcription of Ighv1-36: Arid3a [TFe, DoRothEA confidence A]